Tricarboxylic acid cycle in Noviherbaspirillum sedimenti

Class: Carbohydrate metabolism. Proteins placed by automatic annotation (unreviewed entries).

Sub-pathway: isocitrate from oxaloacetate
Step 1 of 2: citrate synthase (unknown stereospecificity) (EC 2.3.3.16); citrate (Si)-synthase (EC 2.3.3.1). Genes: gltA (D3878_01745, A0A3A3FWC3)
  oxaloacetate + acetyl-CoA + H2O = citrate + CoA + H(+) [RHEA:16845]
Step 1 of 2: citrate synthase (unknown stereospecificity) (EC 2.3.3.16); citrate (Si)-synthase (EC 2.3.3.1); 2-methylcitrate synthase (EC 2.3.3.5). Genes: D3878_08055 (A0A3A3G0U9)
  oxaloacetate + acetyl-CoA + H2O = citrate + CoA + H(+) [RHEA:16845]
  propanoyl-CoA + oxaloacetate + H2O = (2S,3S)-2-methylcitrate + CoA + H(+) [RHEA:23780]
Step 2 of 2: aconitate hydratase (EC 4.2.1.3). Genes: acnA (D3878_01695, A0A3A3FWB0)
  citrate = D-threo-isocitrate [RHEA:10336]
Step 2 of 2: aconitate hydratase (EC 4.2.1.3); 2-methylisocitrate dehydratase (EC 4.2.1.99). Genes: acnB (D3878_08565, A0A3A3FZI9)
  citrate = D-threo-isocitrate [RHEA:10336]
  (2S,3R)-3-hydroxybutane-1,2,3-tricarboxylate = 2-methyl-cis-aconitate + H2O [RHEA:17941]

Sub-pathway: succinate from succinyl-CoA (ligase route)
Step 1 of 1: succinate--CoA ligase (ADP-forming) (EC 6.2.1.5); succinate--CoA ligase (GDP-forming) (EC 6.2.1.4). Genes: sucD (D3878_21385, A0A3A3G5N7), sucC (D3878_21380, A0A3A3GNE2)
  succinate + ATP + CoA = succinyl-CoA + ADP + phosphate [RHEA:17661]
  GTP + succinate + CoA = succinyl-CoA + GDP + phosphate [RHEA:22120]

Sub-pathway: fumarate from succinate (eukaryal route)
Step 1 of 1: succinate dehydrogenase (EC 1.3.5.1). Genes: D3878_01730 (A0A3A3FXL3)
  a quinone + succinate = fumarate + a quinol [RHEA:40523]

Sub-pathway: (S)-malate from fumarate
Step 1 of 1: fumarate hydratase (EC 4.2.1.2). Genes: fumC (D3878_22270, A0A3A3G8K2)
  (S)-malate = fumarate + H2O [RHEA:12460]

Not placed at a step:
Other members. Genes: sdhD (D3878_01725, A0A3A3FW67), D3878_17280 (A0A3A3G8N8)
